Protoheme biosynthesis in Aptenodytes forsteri

Class: Porphyrin-containing compound metabolism. Proteins placed by automatic annotation (unreviewed entries).

Sub-pathway: protoheme from protoporphyrin-IX
Step 1 of 1: protoporphyrin ferrochelatase (EC 4.98.1.1). Genes: AS27_00635 (A0A087QTD6)
  heme b + 2 H(+) = protoporphyrin IX + Fe(2+) [RHEA:22584]
